Target: Rnaseh2c
Organism: Rattus norvegicus (translated from human by orthology)
Evidence: text mining, prediction, high-throughput screens or automatic expansion of pathway diagrams; not curated as such by hand
Identifier: D4A434

Text-mined or predicted regulation:
Transcription factors without a cited paper, each regulates transcription of Rnaseh2c: A6JMJ5 [ReMap, DoRothEA confidence D]; E2f4 [ARACNe-GTEx, PAZAR, DoRothEA confidence D]; Ets1, Tfap2c [PAZAR, DoRothEA confidence D]; Nfe2, Usf2 [ENCODE-proximal]; Zfp263 [HOCOMOCO, PAZAR, DoRothEA confidence C]